Adenosylcobalamin biosynthesis in Devosia soli

Class: Cofactor biosynthesis. Proteins placed by automatic annotation (unreviewed entries).

Sub-pathway: cob(II)yrinate a,c-diamide from precorrin-2 (aerobic route)
Step 9 of 10: hydrogenobyrinic acid a,c-diamide synthase (glutamine-hydrolyzing) (EC 6.3.5.9). Genes: cobB (GGR20_002869, A0A7W6IQ27)
  hydrogenobyrinate + 2 L-glutamine + 2 ATP + 2 H2O = hydrogenobyrinate a,c-diamide + 2 L-glutamate + 2 ADP + 2 phosphate + 2 H(+) [RHEA:12544]

Sub-pathway: adenosylcobalamin from cob(II)yrinate a,c-diamide
Step 2 of 7: corrinoid adenosyltransferase (EC 2.5.1.17). Genes: GGR20_002863 (A0A7W6IP73)
  2 cob(II)yrinate a,c diamide + reduced [electron-transfer flavoprotein] + 2 ATP = 2 adenosylcob(III)yrinate a,c-diamide + 2 triphosphate + oxidized [electron-transfer flavoprotein] + 3 H(+) [RHEA:11528]
  2 cob(II)alamin + reduced [electron-transfer flavoprotein] + 2 ATP = 2 adenosylcob(III)alamin + 2 triphosphate + oxidized [electron-transfer flavoprotein] + 3 H(+) [RHEA:28671]
Step 2 of 7: corrinoid adenosyltransferase (EC 2.5.1.17). Genes: GGR20_003069 (A0A7W6NCA0)
  2 cob(II)alamin + reduced [electron-transfer flavoprotein] + 2 ATP = 2 adenosylcob(III)alamin + 2 triphosphate + oxidized [electron-transfer flavoprotein] + 3 H(+) [RHEA:28671]
  2 cob(II)yrinate a,c diamide + reduced [electron-transfer flavoprotein] + 2 ATP = 2 adenosylcob(III)yrinate a,c-diamide + 2 triphosphate + oxidized [electron-transfer flavoprotein] + 3 H(+) [RHEA:11528]
Step 5 of 7: adenosylcobinamide-phosphate guanylyltransferase (EC 2.7.7.62); adenosylcobinamide kinase (EC 2.7.1.156). Genes: GGR20_002872 (A0A7W6IQH9)
  adenosylcob(III)inamide phosphate + GTP + H(+) = adenosylcob(III)inamide-GDP + diphosphate [RHEA:22712]
  adenosylcob(III)inamide + ATP = adenosylcob(III)inamide phosphate + ADP + H(+) [RHEA:15769]
  adenosylcob(III)inamide + GTP = adenosylcob(III)inamide phosphate + GDP + H(+) [RHEA:15765]
Step 7 of 7: adenosylcobinamide-GDP ribazoletransferase (EC 2.7.8.26). Genes: cobS (GGR20_000631, A0A7W6NAK1)
  alpha-ribazole + adenosylcob(III)inamide-GDP = adenosylcob(III)alamin + GMP + H(+) [RHEA:16049]
  alpha-ribazole 5'-phosphate + adenosylcob(III)inamide-GDP = adenosylcob(III)alamin 5'-phosphate + GMP + H(+) [RHEA:23560]

Not placed at a step:
Other members. Genes: GGR20_000783 (A0A7W6IK73), GGR20_002867 (A0A7W6IP26), cobQ (GGR20_002870, A0A7W6IP87), GGR20_000780 (A0A7W6NAP8), GGR20_000781 (A0A7W6NAQ5), GGR20_000782 (A0A7W6NAY6), GGR20_000779 (A0A7W6NAZ6), cobD (GGR20_002871, A0A7W6NC40)
